A KEGG organism pathway
Organism: Janthinobacterium tructae (Prokaryotes > Bacteria > Betaproteobacteria > Janthinobacterium)
Projected from a reference pathway through KEGG orthologs, so not all of it need apply to this organism.

Reaction sequence 1 (genes listed for only part of it)
Step 1: L-Glutamate => 4-Aminobutanoate. L-Glutamate <=> 4-Aminobutanoate + CO2 (R00261, EC 4.1.1.15). Catalysed by glutamate decarboxylase: FJQ89_02000.
Step 2: 4-Aminobutanoate <=> Succinate semialdehyde. Reaction R01648 or R10178. No gene is listed for this step.
Step 3: Succinate semialdehyde => Succinate. Succinate semialdehyde + NAD+ + H2O <=> Succinate + NADH + H+ (R00713, EC 1.2.1.16). Catalysed by succinate-semialdehyde dehydrogenase / glutarate-semialdehyde dehydrogenase: FJQ89_11580, gabD (FJQ89_18870). Alternatively: Succinate semialdehyde + NADP+ + H2O <=> Succinate + NADPH + H+ (R00714, EC 1.2.1.16, 1.2.1.79). Catalysed by succinate-semialdehyde dehydrogenase / glutarate-semialdehyde dehydrogenase: FJQ89_11580, gabD.

Reaction sequence 2 (genes listed for only part of it)
Step 1: Acetyl-CoA <=> Acetoacetyl-CoA. 2 Acetyl-CoA <=> CoA + Acetoacetyl-CoA (R00238, EC 2.3.1.9). Catalysed by acetyl-CoA C-acetyltransferase: FJQ89_17850, FJQ89_19175.
Step 2: Acetoacetyl-CoA + Acetyl-CoA => (S)-3-Hydroxy-3-methylglutaryl-CoA. Reaction R01978. No gene is listed for this step.
Step 3: (S)-3-Hydroxy-3-methylglutaryl-CoA => Acetoacetate + Acetyl-CoA. (S)-3-Hydroxy-3-methylglutaryl-CoA <=> Acetyl-CoA + Acetoacetate (R01360, EC 4.1.3.4). Catalysed by hydroxymethylglutaryl-CoA lyase: FJQ89_18090.
Step 4: Acetoacetate <=> (R)-3-Hydroxybutanoate. (R)-3-Hydroxybutanoate + NAD+ <=> Acetoacetate + NADH + H+ (R01361, EC 1.1.1.30). Catalysed by 3-hydroxybutyrate dehydrogenase: FJQ89_27370.
Step 5: From the product of step 3: Acetoacetate => Acetone. Reaction R01366. No gene is listed for this step.

Further reactions
  Succinate <=> Fumarate. Quinone + Succinate <=> Hydroquinone + Fumarate (R02164, EC 1.3.5.1). Catalysed by succinate dehydrogenase flavoprotein subunit: FJQ89_11205; succinate dehydrogenase iron-sulfur subunit: FJQ89_11200; succinate dehydrogenase cytochrome b subunit: sdhC (FJQ89_11215); succinate dehydrogenase membrane anchor subunit: sdhD (FJQ89_11210).
  (R)-Malate <=> Pyruvate. (R)-Malate + NAD+ <=> Pyruvate + CO2 + NADH + H+ (R00215, EC 1.1.1.83). Catalysed by tartrate dehydrogenase/decarboxylase / D-malate dehydrogenase: FJQ89_17920.
  Pyruvate => (S)-2-Acetolactate. (S)-2-Acetolactate + CO2 <=> 2 Pyruvate (R00226, EC 2.2.1.6). Catalysed by acetolactate synthase I/II/III large subunit: FJQ89_10645, ilvB (FJQ89_21250), FJQ89_22615; acetolactate synthase I/III small subunit: ilvN (FJQ89_10640).
  (R)-Acetoin <=> (R,R)-Butane-2,3-diol. (R,R)-Butane-2,3-diol + NAD+ <=> (R)-Acetoin + NADH + H+ (R02946, EC 1.1.1.4). Catalysed by meso-butanediol dehydrogenase / (S,S)-butanediol dehydrogenase / diacetyl reductase: FJQ89_17315.
  Diacetyl => (R)-Acetoin. (R)-Acetoin + NAD+ <=> Diacetyl + NADH + H+ (R02855, EC 1.1.1.303). Catalysed by meso-butanediol dehydrogenase / (S,S)-butanediol dehydrogenase / diacetyl reductase: FJQ89_17315.
  Diacetyl => (S)-Acetoin. Diacetyl + NADH + H+ <=> (S)-Acetoin + NAD+ (R09078, EC 1.1.1.304). Catalysed by meso-butanediol dehydrogenase / (S,S)-butanediol dehydrogenase / diacetyl reductase: FJQ89_17315.
  (S)-Acetoin <=> (S,S)-Butane-2,3-diol. (S,S)-Butane-2,3-diol + NAD+ <=> (S)-Acetoin + NADH + H+ (R03707, EC 1.1.1.76). Catalysed by meso-butanediol dehydrogenase / (S,S)-butanediol dehydrogenase / diacetyl reductase: FJQ89_17315.
  Butanoyl-CoA => Crotonoyl-CoA. Butanoyl-CoA + FAD <=> FADH2 + Crotonoyl-CoA (R01175, EC 1.3.8.1). Catalysed by butyryl-CoA dehydrogenase: FJQ89_17860.
  (S)-3-Hydroxybutanoyl-CoA <=> Acetoacetyl-CoA. (S)-3-Hydroxybutanoyl-CoA + NAD+ <=> Acetoacetyl-CoA + NADH + H+ (R01975, EC 1.1.1.35). Catalysed by 3-hydroxyacyl-CoA dehydrogenase: FJQ89_05425, FJQ89_20815.
  (S)-3-Hydroxybutanoyl-CoA <=> Acetoacetyl-CoA. (S)-3-Hydroxybutanoyl-CoA + NADP+ <=> Acetoacetyl-CoA + NADPH + H+ (R01976, EC 1.1.1.157). Catalysed by 3-hydroxybutyryl-CoA dehydrogenase: paaC (FJQ89_15165).
  (R)-3-Hydroxybutanoyl-CoA <=> Acetoacetyl-CoA. (R)-3-Hydroxybutanoyl-CoA + NADP+ <=> Acetoacetyl-CoA + NADPH + H+ (R01977, EC 1.1.1.36). Catalysed by acetoacetyl-CoA reductase: phbB (FJQ89_02750), phbB (FJQ89_19180), phbB (FJQ89_26705).
  (R)-3-Hydroxybutanoyl-CoA <=> Poly-beta-hydroxybutyrate. n (R)-3-Hydroxybutanoyl-CoA <=> Poly-beta-hydroxybutyrate + n CoA (R04254, EC 2.3.1.304). Catalysed by poly[(R)-3-hydroxyalkanoate] polymerase subunit PhaC: FJQ89_03300, phaC (FJQ89_08165).
  Poly-beta-hydroxybutyrate <=> (R)-3-((R)-3-Hydroxybutanoyloxy)butanoate. Poly-beta-hydroxybutyrate + H2O <=> Poly[(R)-3-hydroxybutanoate]x + (R)-3-((R)-3-Hydroxybutanoyloxy)butanoate (R05118, EC 3.1.1.75). Catalysed by poly(3-hydroxybutyrate) depolymerase: FJQ89_23335.
  (R)-3-((R)-3-Hydroxybutanoyloxy)butanoate <=> (R)-3-Hydroxybutanoate. (R)-3-((R)-3-Hydroxybutanoyloxy)butanoate + H2O <=> 2 (R)-3-Hydroxybutanoate (R00048, EC 3.1.1.22). Catalysed by hydroxybutyrate-dimer hydrolase: FJQ89_18655.
  Succinyl-CoA <=> Succinate. Succinyl-CoA + Acetate <=> Acetyl-CoA + Succinate (R10343, EC 2.8.3.18). Catalysed by succinyl-CoA:acetate CoA-transferase: FJQ89_11265.
  meso-2,3-Butanediol <=> (R)-Acetoin. meso-2,3-Butanediol + NAD+ <=> (R)-Acetoin + NADH + H+ (R10505, EC 1.1.1.-). Catalysed by meso-butanediol dehydrogenase / (S,S)-butanediol dehydrogenase / diacetyl reductase: FJQ89_17315.

Other genes on the map
  FJQ89_01890: CoA transferase subunit
  FJQ89_01895: CoA transferase subunit

This pathway is Butanoate metabolism - Janthinobacterium tructae.
KEGG pathway jas00650
Class: Metabolism > Carbohydrate metabolism
